Protoheme biosynthesis in Leptospira fainei serovar Hurstbridge str. BUT 6

Class: Porphyrin-containing compound metabolism. Proteins placed by automatic annotation (unreviewed entries).

Sub-pathway: protoheme from protoporphyrin-IX
Step 1 of 1: protoporphyrin ferrochelatase (EC 4.98.1.1); coproporphyrin ferrochelatase (EC 4.99.1.9). Genes: hemH (LEP1GSC058_1124, S3UQI1)
  heme b + 2 H(+) = protoporphyrin IX + Fe(2+) [RHEA:22584]
  Fe-coproporphyrin III + 2 H(+) = coproporphyrin III + Fe(2+) [RHEA:49572]

Not placed at a step:
Member: coproporphyrinogen III oxidase (coproporphyrin-forming) (EC 1.3.3.15). Genes: hemG (LEP1GSC058_1122, S3UWH1)
  coproporphyrinogen III + 3 O2 = coproporphyrin III + 3 H2O2 [RHEA:43436]
